# Acarbose and validamycin biosynthesis - Xanthomonas rydalmerensis
KEGG pathway xry00525
Organism: Xanthomonas rydalmerensis (Prokaryotes > Bacteria > other Gammaproteobacteria > Xanthomonas)
Derived from the reference map by orthology, which does not show that the pathway is active here.
Only part of this genome's gene assignments is listed here.
Class: Metabolism > Biosynthesis of other secondary metabolites

[Reactions]
  D-Glucose 1-phosphate => dTDP-glucose. dTTP + D-Glucose 1-phosphate <=> Diphosphate + dTDP-glucose (R02328, EC 2.7.7.24). Catalysed by glucose-1-phosphate thymidylyltransferase: rfbA (QN244_18190).
  dTDP-glucose => dTDP-4-oxo-6-deoxy-D-glucose. dTDP-glucose <=> dTDP-4-oxo-6-deoxy-D-glucose + H2O (R06513, EC 4.2.1.46). Catalysed by dTDP-glucose 4,6-dehydratase: rfbB (QN244_18195).
